RNA processing > RNA 3'-end processing > mRNA polyadenylation > Cleavage Stimulatory Factor (CstF) complex > component CstF50
Solanum tuberosum, MapMan bin assignment (PLAZA 5.0)

Identifier: 16.3.1.3.3
Parent bin: RNA processing > RNA 3'-end processing > mRNA polyadenylation > Cleavage Stimulatory Factor (CstF) complex

Genes assigned to this bin (1):
- PGSC0003DMG400023259
